# Edwardsiella ictaluri E9-302

Carbohydrate-active enzymes of this genome, by CAZy family (locus or protein name [GenBank protein]).
Taxonomy ID: 67780
Lineage: cellular organisms; Bacteria; Pseudomonadati; Pseudomonadota; Gammaproteobacteria; Enterobacterales; Hafniaceae; Edwardsiella
Glycoside Hydrolases (GH) in 31 proteins; GlycosylTransferases (GT) in 34 proteins; Polysaccharide Lyases (PL) in 2 proteins; Carbohydrate Esterases (CE) in 3 proteins; Carbohydrate-Binding Modules (CBM) in 7 proteins

GH2
  N8I67_15485 (UidA) [UYB64555.1]
GH3
  N8I67_14605 (fragment) [UYB64409.1]
  N8I67_12030 (BglX) [UYB63988.1]
  N8I67_08365 (NagZ) [UYB66354.1]
GH4
  N8I67_15440 [UYB64547.1]
  N8I67_08235 [UYB66332.1]
GH8
  N8I67_17015 (BcsZ) [UYB64824.1]
GH13
  N8I67_09775 [UYB66587.1]
GH18+GH18
  N8I67_09915 [UYB63629.1]
GH20
  N8I67_13160 [UYB66632.1]
GH23
  N8I67_04565 [UYB65735.1]
  N8I67_08080 [UYB66307.1]
  N8I67_03005 (SltY) [UYB66491.1]
  N8I67_13400 [UYB64212.1]
  N8I67_01635 (MltC) [UYB66474.1]
  N8I67_04200 (MltF) [UYB65674.1]
GH23+CBM50+CBM50
  N8I67_14390 (MltD) [UYB64382.1]
GH73
  N8I67_06375 (FlgJ) [UYB66025.1]
GH77
  N8I67_16630 (MalQ) [UYB64760.1]
GH102
  N8I67_03890 (MltA) [UYB65618.1]
GH103
  N8I67_12600 (MltB) [UYB64085.1]
GH105
  N8I67_12700 [UYB64104.1]
GH108
  N8I67_09230 [UYB63517.1]
  N8I67_10325 [UYB63690.1]
GH154
  N8I67_12685 [UYB64101.1]
GH186
  N8I67_05955 [UYB66526.1]
GHnc
  N8I67_01335 (fragment) [UYB65183.1]
  N8I67_10720 (MltG) [UYB63754.1]
GT2
  N8I67_00260 [UYB65009.1]
  N8I67_05960 (MdoH) [UYB65964.1]
  N8I67_06110 [UYB65990.1]
  N8I67_06120 [UYB65992.1]
  N8I67_06655 (ArnC) [UYB66070.1]
GT4
  N8I67_00270 [UYB65011.1]
  N8I67_00290 (fragment) [UYB65015.1]
  N8I67_00275 [UYB65012.1]
  N8I67_06135 [UYB65993.1]
  N8I67_06140 [UYB65994.1]
  N8I67_00295 [UYB65016.1]
GT5
  N8I67_16655 (GlgA) [UYB64765.1]
GT9
  N8I67_00310 (RfaF) [UYB65019.1]
  N8I67_00305 (RfaC) [UYB65018.1]
  N8I67_00280 (RfaQ) [UYB65013.1]
GT19
  N8I67_04045 (LpxB) [UYB65649.1]
GT25
  N8I67_11535 [UYB63901.1]
  N8I67_11515 [UYB63899.1]
GT26
  N8I67_00465 (RffM) [UYB65048.1]
GT28
  N8I67_03510 (MurG) [UYB65553.1]
GT30
  N8I67_00265 (WaaA) [UYB65010.1]
GT35
  N8I67_16660 (GlgP) [UYB66667.1]
  N8I67_16625 (MalP) [UYB64759.1]
GT51
  N8I67_16440 (MrcA) [UYB64725.1]
  N8I67_03785 (MrcB) [UYB65602.1]
  N8I67_02950 (MtgA) [UYB65459.1]
GT52
  N8I67_06170 [UYB65999.1]
GT56
  N8I67_00455 [UYB65046.1]
GT83
  N8I67_06670 (ArnT) [UYB66073.1]
GT119
  N8I67_03505 (FtsW) [UYB66496.1]
  N8I67_13350 (MrdB) [UYB64202.1]
GT120
  N8I67_00460 (WzyE) [UYB65047.1]
GT121
  N8I67_00300 [UYB65017.1]
GT134
  N8I67_06115 [UYB65991.1]
PL8
  N8I67_14845 [UYB64454.1]
  N8I67_14840 [UYB64453.1]
CE9
  N8I67_12705 (NagA) [UYB64105.1]
  N8I67_13190 (NagA) [UYB64179.1]
CE11
  N8I67_03540 (LpxC) [UYB65559.1]
CBM34+GH13
  N8I67_04870 (MalZ) [UYB66514.1]
CBM48+GH13
  N8I67_16645 (GlgX) [UYB64763.1]
  N8I67_16640 (GlgB) [UYB64762.1]
CBM50
  N8I67_14640 (NlpD) [UYB66645.1]
  N8I67_07425 (MepM) [UYB66194.1]
CBM50+CBM50
  N8I67_02000 (AmiB) [UYB66480.1]